MapMan bin: RNA processing > messenger ribonucleoparticle (mRNP) export > TREX/THO mRNP trafficking complex
Species: Davidia involucrata
Database: MapMan bin assignment (PLAZA 5.0)
Identifier: 16.10.1
Parent bin: RNA processing > messenger ribonucleoparticle (mRNP) export
Child terms with annotated genes: RNA processing > messenger ribonucleoparticle (mRNP) export > TREX/THO mRNP trafficking complex > THO subcomplex (11); RNA processing > messenger ribonucleoparticle (mRNP) export > TREX/THO mRNP trafficking complex > mRNA export adaptor activities (9); RNA processing > messenger ribonucleoparticle (mRNP) export > TREX/THO mRNP trafficking complex > helicase (UAP56) (5); RNA processing > messenger ribonucleoparticle (mRNP) export > TREX/THO mRNP trafficking complex > UAP56-associated mRNA export factor (MOS11) (2); RNA processing > messenger ribonucleoparticle (mRNP) export > TREX/THO mRNP trafficking complex > regulatory mRNA export factor (SDE5) (5); RNA processing > messenger ribonucleoparticle (mRNP) export > TREX/THO mRNP trafficking complex > regulatory mRNA export factor (ZC11A) (4)

RNA processing > messenger ribonucleoparticle (mRNP) export > TREX/THO mRNP trafficking complex > THO subcomplex (11):
- Dinv35952
- Dinv19652
- Dinv11756
- Dinv39307
- Dinv14386
- Dinv35897
- Dinv35953
- Dinv11233
- Dinv40902
- Dinv16767
- Dinv42341

RNA processing > messenger ribonucleoparticle (mRNP) export > TREX/THO mRNP trafficking complex > mRNA export adaptor activities (9):
Dinv38826 Dinv25989 Dinv37526 Dinv32869 Dinv19035 Dinv28203 Dinv31434 Dinv37195 Dinv35625

RNA processing > messenger ribonucleoparticle (mRNP) export > TREX/THO mRNP trafficking complex > helicase (UAP56) (5):
Dinv15952, Dinv18244, Dinv30149, Dinv30587, Dinv38109

RNA processing > messenger ribonucleoparticle (mRNP) export > TREX/THO mRNP trafficking complex > UAP56-associated mRNA export factor (MOS11) (2):
Dinv35685, Dinv37238

RNA processing > messenger ribonucleoparticle (mRNP) export > TREX/THO mRNP trafficking complex > regulatory mRNA export factor (SDE5) (5):
- Dinv04315
- Dinv08307
- Dinv14436
- Dinv20162
- Dinv40546

RNA processing > messenger ribonucleoparticle (mRNP) export > TREX/THO mRNP trafficking complex > regulatory mRNA export factor (ZC11A) (4):
- Dinv06218
- Dinv28150
- Dinv36544
- Dinv41530
